Organism: Setaria italica
Source: MapMan bin assignment (PLAZA 5.0)

Genes assigned to this bin (2):
- Seita.5G111700
- Seita.9G069800

MapMan bin: Protein translocation > mitochondrion > inner mitochondrion membrane TIM translocation system > component Pam18
Identifier: 23.2.3.2
Parent bin: Protein translocation > mitochondrion > inner mitochondrion membrane TIM translocation system
